(R)-pantothenate biosynthesis in Geodermatophilus saharensis

Class: Cofactor biosynthesis. Proteins placed by automatic annotation (unreviewed entries).

Sub-pathway: (R)-pantoate from 3-methyl-2-oxobutanoate
Step 1 of 2: 3-methyl-2-oxobutanoate hydroxymethyltransferase (EC 2.1.2.11). Genes: panB (SAMN04488107_1289, A0A239BLF2)
  (6R)-5,10-methylene-5,6,7,8-tetrahydrofolate + 3-methyl-2-oxobutanoate + H2O = 2-dehydropantoate + (6S)-5,6,7,8-tetrahydrofolate [RHEA:11824]

Sub-pathway: beta-alanine from L-aspartate
Step 1 of 1: aspartate 1-decarboxylase (EC 4.1.1.11). Genes: panD (SAMN04488107_3563, A0A239GT40)
  L-aspartate + H(+) = beta-alanine + CO2 [RHEA:19497]

Sub-pathway: (R)-pantothenate from (R)-pantoate and beta-alanine
Step 1 of 1: pantoate--beta-alanine ligase (AMP-forming) (EC 6.3.2.1). Genes: panC (SAMN04488107_3564, A0A239GU02)
  (R)-pantoate + beta-alanine + ATP = (R)-pantothenate + AMP + diphosphate + H(+) [RHEA:10912]
